Aromatic Compound degradation in Salimicrobium halophilum DSM 4771
Subsystem of EMBL GEMs Salimicrobium halophilum DSM 4771, a genome-scale metabolic model of Salimicrobium halophilum DSM 4771. It holds 3 reactions and 2 genes.
The model file names no subsystems; reactions are grouped by the subsystem or pathway that their identifiers have in BiGG, VMH, KEGG or MetaCyc, so a group may be only a fragment of its pathway.

1. Benzyl alcohol dehydrogenase, EC 1.1.1.90
   NAD+ + Benzyl alcohol ⇌ H+ + NADH + Benzaldehyde  (cytosol)
   Genes: WP_093192405.1

2. Benzaldehyde dehydrogenase, EC 1.2.1.29
   H2O + NAD+ + Benzaldehyde → 2 H+ + NADH + Benzoate  (cytosol)
   Genes: WP_093193549.1

3. VNDH 2, EC 1.2.1.64
   H2O + NAD+ + 4-Hydroxybenzaldehyde → 4-Hydroxybenzoate + 2 H+ + NADH  (cytosol)
   Genes: WP_093193549.1

Genes: WP_093192405.1, WP_093193549.1